A KEGG organism pathway
Organism: Microbacterium caowuchunii (Prokaryotes > Bacteria > Actinomycetota > Microbacterium)
Projected from a reference pathway through KEGG orthologs, so not all of it need apply to this organism.

Reaction sequence 1:
(1) D-Glucose 1-phosphate => dTDP-glucose. dTTP + D-Glucose 1-phosphate <=> Diphosphate + dTDP-glucose (R02328, EC 2.7.7.24). Catalysed by glucose-1-phosphate thymidylyltransferase: rfbA (F6J84_11335).
(2) dTDP-glucose => dTDP-4-oxo-6-deoxy-D-glucose. dTDP-glucose <=> dTDP-4-oxo-6-deoxy-D-glucose + H2O (R06513, EC 4.2.1.46). Catalysed by dTDP-glucose 4,6-dehydratase: rfbB (F6J84_11330).
(3) dTDP-4-oxo-6-deoxy-D-glucose <=> dTDP-4-dehydro-beta-L-rhamnose (R06514, EC 5.1.3.13). Catalysed by dTDP-4-dehydrorhamnose 3,5-epimerase/reductase: F6J84_11325.
(4) dTDP-4-dehydro-beta-L-rhamnose => dTDP-L-rhamnose. dTDP-L-rhamnose + NADP+ <=> dTDP-4-dehydro-beta-L-rhamnose + NADPH + H+ (R02777, EC 1.1.1.133). Catalysed by dTDP-4-dehydrorhamnose 3,5-epimerase/reductase: F6J84_11325.

Further reactions:
* UDP-glucose => UDP-glucuronate. UDP-glucose + H2O + 2 NAD+ <=> UDP-glucuronate + 2 NADH + 2 H+ (R00286, EC 1.1.1.22). Catalysed by UDPglucose 6-dehydrogenase: F6J84_02145, F6J84_12565.
* UDP-2-acetamido-3-amino-2,3-dideoxy-alpha-D-glucuronate => UDP-2,3-diacetamido-2,3-dideoxy-alpha-D-glucuronate. Acetyl-CoA + UDP-2-acetamido-3-amino-2,3-dideoxy-alpha-D-glucuronate <=> CoA + UDP-2,3-diacetamido-2,3-dideoxy-alpha-D-glucuronate (R10100, EC 2.3.1.201). Catalysed by UDP-2-acetamido-3-amino-2,3-dideoxy-glucuronate N-acetyltransferase: F6J84_12375.
* D-Mannose 1-phosphate <=> GDP-mannose. GTP + D-Mannose 1-phosphate <=> Diphosphate + GDP-mannose (R00885, EC 2.7.7.13). Catalysed by mannose-1-phosphate guanylyltransferase: F6J84_11605.
* D-Glucose 1-phosphate <=> UDP-glucose. UTP + D-Glucose 1-phosphate <=> Diphosphate + UDP-glucose (R00289, EC 2.7.7.9). Catalysed by UTP--glucose-1-phosphate uridylyltransferase: galU (F6J84_04620).
* N-Acetyl-alpha-D-glucosamine 1-phosphate => UDP-N-acetyl-alpha-D-glucosamine. UTP + N-Acetyl-alpha-D-glucosamine 1-phosphate <=> Diphosphate + UDP-N-acetyl-alpha-D-glucosamine (R00416, EC 2.7.7.23). Catalysed by bifunctional UDP-N-acetylglucosamine pyrophosphorylase / glucosamine-1-phosphate N-acetyltransferase: glmU (F6J84_05005).

The pathway described above: O-Antigen nucleotide sugar biosynthesis - Microbacterium caowuchunii
KEGG pathway mcaw00541
Class: Metabolism > Glycan biosynthesis and metabolism

Modules complete in this genome:
* dTDP-L-Rha biosynthesis, Glc-1P => dTDP-L-Rha (M00793)
